Glycosylphosphatidylinositol-anchor biosynthesis in Cercospora zeae-maydis SCOH1-5

Class: Glycolipid biosynthesis. Proteins placed by automatic annotation (unreviewed entries).

Other members. Genes: CERZMDRAFT_115561 (A0A6A6EX94), CERZMDRAFT_103309 (A0A6A6EYE9), CERZMDRAFT_49659 (A0A6A6F4F2), CERZMDRAFT_107281 (A0A6A6F887), CERZMDRAFT_112957 (A0A6A6FBT4), CERZMDRAFT_69121 (A0A6A6FBZ3), CERZMDRAFT_113072 (A0A6A6FC83), CERZMDRAFT_42628 (A0A6A6FEB8), CERZMDRAFT_111444 (A0A6A6FHU0), CERZMDRAFT_39809 (A0A6A6FHZ1), CERZMDRAFT_4074 (A0A6A6FLF9), CERZMDRAFT_82761 (A0A6A6FN57), CERZMDRAFT_36102 (A0A6A6FPQ0), CERZMDRAFT_35009 (A0A6A6FQP5), CERZMDRAFT_109703 (A0A6A6FR47), CERZMDRAFT_55215 (A0A6A6FWJ7)
